One subsystem of EMBL GEMs Lutibaculum baratangense AMV1, a genome-scale metabolic model of Lutibaculum baratangense AMV1: 7 reactions and 10 genes.
The model file names no subsystems; reactions are grouped by the subsystem or pathway that their identifiers have in BiGG, VMH, KEGG or MetaCyc, so a group may be only a fragment of its pathway.

reaction | equation | compartment | EC | gene rule | PMID
4 hydroxybenzoate NADPHoxygen oxidoreductase  3 hydroxylating | 4-Hydroxybenzoate + H+ + NADPH + O2 -> H2O + NADP+ + 3,4-Dihydroxybenzoate | cytosol | 1.14.13.33 | WP_023431198.1 | -
Protocatechuate 3 4 dioxygenase | O2 + 3,4-Dihydroxybenzoate -> 2 H+ + Cis,cis-Butadiene-1,2,4-tricarboxylate | cytosol | 1.13.11.3 | WP_023433407.1 and WP_023433408.1 | -
MUCCY kt | H+ + Cis,cis-Butadiene-1,2,4-tricarboxylate -> 4-Carboxymuconolactone | cytosol | 5.5.1.2 | WP_023434299.1 | -
4CMLCL kt | H+ + 4-Carboxymuconolactone -> CO2 + 5-Oxo-4,5-dihydrofuran-2-acetate | cytosol | 4.1.1.44 | WP_023434297.1 | -
3-oxoadipate enol-lactone hydrolase | H2O + 5-Oxo-4,5-dihydrofuran-2-acetate -> H+ + 3-Oxoadipate | cytosol | 3.1.1.24 | WP_023434298.1 or WP_081718340.1 | -
3-oxoadipate CoA-transferase | Succinyl-CoA + 3-Oxoadipate -> 3-Oxoadipyl-CoA + Succinate | cytosol | 2.8.3.6 | WP_023433541.1 and WP_023433542.1 | -
VanillinNAD oxidoreductase | H2O + NAD+ + Vanillin -> 2 H+ + NADH + Vanillate | cytosol | 1.2.1.67 | WP_051402250.1 | -

Subsystem: Aromatic Compounds Degradation, B Ketoadipate pathway